Fatty acid activation in Rhodopirellula sallentina SM41
Subsystem of EMBL GEMs Rhodopirellula sallentina SM41, a genome-scale metabolic model of Rhodopirellula sallentina SM41. It holds 6 reactions and 2 genes.
The model file names no subsystems; reactions are grouped by the subsystem or pathway that their identifiers have in BiGG, VMH, KEGG or MetaCyc, so a group may be only a fragment of its pathway.

1. Fatty acid  CoA ligase  hexadecanoate, EC 6.2.1.3
   ATP + CoA + Hexadecanoate (n-C16:0) → AMP + Palmitoyl-CoA (n-C16:0CoA) + Diphosphate  (cytosol)
   Genes: WP_008687062.1 or WP_008688110.1

2. Fatty acid  CoA ligase  hexadecenoate
   ATP + CoA + Hexadecenoate (n-C16:1) → AMP + Hexadecenoyl-CoA (n-C16:1CoA) + Diphosphate  (cytosol)
   Genes: WP_008687062.1 or WP_008688110.1

3. Fatty acid  CoA ligase  octadecanoate, EC 6.2.1.3
   ATP + CoA + Octadecanoate (n-C18:0) → AMP + Diphosphate + Stearoyl-CoA (n-C18:0CoA)  (cytosol)
   Genes: WP_008687062.1

4. Fatty acid  CoA ligase  octadecenoate
   ATP + CoA + Octadecenoate (n-C18:1) → AMP + Octadecenoyl-CoA (n-C18:1CoA) + Diphosphate  (cytosol)
   Genes: WP_008687062.1 or WP_008688110.1

5. Fatty-acid--CoA ligase
   ATP + CoA + Arachidic acid → AMP + Diphosphate + Arachidyl coenzyme A  (cytosol)
   Genes: WP_008687062.1

6. Fatty-acid--CoA ligase (octanoate), EC 6.2.1.3
   ATP + CoA + Octanoate (n-C8:0) → AMP + Octanoyl-CoA (n-C8:0CoA) + Diphosphate  (cytosol)
   Genes: WP_008687062.1

Genes: WP_008687062.1, WP_008688110.1